scopoletin biosynthesis

Organism: Oropetium thomaeum
Source: OthomaeumCyc enzyme list, placed on PMN pathways by enzyme name (computationally predicted pathway/genome database)

Reaction steps:
1. S-adenosyl-L-methionine + (E)-caffeoyl-CoA => H+ + feruloyl-CoA + S-adenosyl-L-homocysteine (EC 2.1.1.104; CAFFEOYL-COA-O-METHYLTRANSFERASE-RXN)
   enzyme: caffeoyl-CoA O-methyltransferase, encoded by Oropetium_20150105_24046, Oropetium_20150105_05552, Oropetium_20150105_23384, Oropetium_20150105_20296
2. feruloyl-CoA + 2-oxoglutarate + dioxygen => 6'-hydroxyferuloyl-CoA + succinate + CO2 (EC 1.14.11; RXN-12349)
   no enzyme is linked to this step in the database
3. 6'-hydroxyferuloyl-CoA => scopoletin + coenzyme A (RXN-12350; spontaneous)

Genes (4): Oropetium_20150105_24046, Oropetium_20150105_05552, Oropetium_20150105_23384, Oropetium_20150105_20296

Identifier: PWY-6792
Pathway class: Coumarins Biosynthesis
Linked pathways: (E)-caffeoyl-CoA -> phenylpropanoid biosynthesis
Evidence in the reference record: experimental
References: PMID 18547395

Summary (from the reference record of this pathway):
Scopoletin (7-hydroxy-6-methoxy coumarin) is a hydroxycoumarin. It is found in a number of plant species including Arabidopsis, cassava, sweet potato, sunflower, cotton and tobacco [PMID 19004461, 18547395]. Scopoletin is thought to be involved in plant defense responses. In tobacco, accumulation of scopoletin was shown to strongly correlate with tobacco mosaic virus-induced localized acquired resistance [PMID 12060240]. Scopoletin was indicated to have many pharmacological effects as well, such as antidepressant [PMID 20599906], anti-arthritic [PMID 21078410], anti-gastro-esophageal inflammatory [PMID 21163341], potential in ameliorate insulin resistance [PMID 20886413], and potential in treatment of hypertriglyceridemia [PMID 17786283]. In addition, it was also shown to have antitermite activity [PMID 20563628]. The biosynthesis pathway leading to scopoletin in plants is still largely unclear. Genetic and biochemical evidence in Arabidopsis supports that, in this plant, scopoletin is derived from feruloyl-CoA, not ferulate [PMID 18547395] as previously thought. A 2-oxoglutarate-dependent dioxygenase is responsible for the ortho-hydroxylation of feruloyl-CoA, an important branch point from lignin biosynthesis. Ortho-hydroxylation of the feruloyl-CoA aromatic ring is followed by trans-cis isomerization of the side chain, and subsequent lactonization to close the ring and yield scopoletin. The mechanism of the E-Z isomerization step in the biosynthesis of coumarins varies between genera or even species, for being either light-dependent photoisomerization or light-independent enzyme catalyzed isomerization [PMID 19004461]. It is not clear what mechanism is involved in the above depicted scopoletin biosynthesis pathway in Arabidopsis.
